Organism: Treponema ruminis. Proteins placed by automatic annotation (unreviewed entries).

Sub-pathway: N(1)-(5-phospho-D-ribosyl)glycinamide from 5-phospho-alpha-D-ribose 1-diphosphate
Step 1 of 2: amidophosphoribosyltransferase (EC 2.4.2.14). Genes: purF (HNP76_001515, A0A7W8G944)
  5-phospho-beta-D-ribosylamine + L-glutamate + diphosphate = 5-phospho-alpha-D-ribose 1-diphosphate + L-glutamine + H2O [RHEA:14905]
Step 2 of 2: phosphoribosylamine--glycine ligase (EC 6.3.4.13). Genes: purD (HNP76_000364, A0A7W8G727)
  5-phospho-beta-D-ribosylamine + glycine + ATP = N(1)-(5-phospho-beta-D-ribosyl)glycinamide + ADP + phosphate + H(+) [RHEA:17453]

Sub-pathway: N(2)-formyl-N(1)-(5-phospho-D-ribosyl)glycinamide from N(1)-(5-phospho-D-ribosyl)glycinamide (10-formyl THF route)
Step 1 of 1: phosphoribosylglycinamide formyltransferase 1 (EC 2.1.2.2). Genes: purN (HNP76_001518, A0A7W8G9C1)
  N(1)-(5-phospho-beta-D-ribosyl)glycinamide + (6R)-10-formyltetrahydrofolate = N(2)-formyl-N(1)-(5-phospho-beta-D-ribosyl)glycinamide + (6S)-5,6,7,8-tetrahydrofolate + H(+) [RHEA:15053]

Sub-pathway: 5-amino-1-(5-phospho-D-ribosyl)imidazole from N(2)-formyl-N(1)-(5-phospho-D-ribosyl)glycinamide
Step 2 of 2: phosphoribosylformylglycinamidine cyclo-ligase (EC 6.3.3.1). Genes: purM (HNP76_001516, A0A7W8G955)
  2-formamido-N(1)-(5-O-phospho-beta-D-ribosyl)acetamidine + ATP = 5-amino-1-(5-phospho-beta-D-ribosyl)imidazole + ADP + phosphate + H(+) [RHEA:23032]

Sub-pathway: 5-amino-1-(5-phospho-D-ribosyl)imidazole-4-carboxylate from 5-amino-1-(5-phospho-D-ribosyl)imidazole (N5-CAIR route)
Step 2 of 2: 5-(carboxyamino)imidazole ribonucleotide mutase (EC 5.4.99.18). Genes: purE (HNP76_001514, A0A7W8G9E6)
  5-carboxyamino-1-(5-phospho-D-ribosyl)imidazole + H(+) = 5-amino-1-(5-phospho-D-ribosyl)imidazole-4-carboxylate [RHEA:13193]

Sub-pathway: 5-amino-1-(5-phospho-D-ribosyl)imidazole-4-carboxamide from 5-amino-1-(5-phospho-D-ribosyl)imidazole-4-carboxylate
Step 1 of 2: phosphoribosylaminoimidazolesuccinocarboxamide synthase (EC 6.3.2.6). Genes: purC (HNP76_000565, A0A7W8G7F9)
  5-amino-1-(5-phospho-D-ribosyl)imidazole-4-carboxylate + L-aspartate + ATP = (2S)-2-[5-amino-1-(5-phospho-beta-D-ribosyl)imidazole-4-carboxamido]succinate + ADP + phosphate + 2 H(+) [RHEA:22628]

Pathway: IMP biosynthesis via de novo pathway (purine metabolism) in Treponema ruminis.
